# Insect hormone biosynthesis - Pyxicephalus adspersus (African bullfrog)
KEGG pathway pads00981
Organism: Pyxicephalus adspersus (African bullfrog) (Eukaryotes > Animals > Amphibians > Anura)
Derived from the reference map by orthology, which does not show that the pathway is active here.
Only part of this genome's gene assignments is listed here.
Class: Metabolism > Metabolism of terpenoids and polyketides

[Reactions]
  2-trans,6-trans-Farnesal => Farnesoic acid. 2-trans,6-trans-Farnesal + NAD+ + H2O <=> Farnesoic acid + NADH + H+ (R08146, EC 1.2.1.3). Catalysed by aldehyde dehydrogenase (NAD+): 140326121, ALDH2 (140333878), ALDH3A2 (140334789), ALDH16A1 (140341147).
  Cholesterol => 7-Dehydrocholesterol. Cholesterol + Oxygen + NADH + H+ <=> 7-Dehydrocholesterol + NAD+ + 2 H2O (R11007, EC 1.14.19.21). Catalysed by cholesterol 7-desaturase: 140343252.
  Cholesterol => 7-Dehydrocholesterol. Cholesterol + Oxygen + NADPH + H+ <=> 7-Dehydrocholesterol + NADP+ + 2 H2O (R11008, EC 1.14.19.21). Catalysed by cholesterol 7-desaturase: 140343252.
